Dimethylallyl diphosphate biosynthesis in Tetrapisispora phaffii CBS 4417

Class: Isoprenoid biosynthesis. Proteins placed by automatic annotation (unreviewed entries).

Sub-pathway: dimethylallyl diphosphate from isopentenyl diphosphate
Step 1 of 1: isopentenyl-diphosphate Delta-isomerase (EC 5.3.3.2). Genes: TPHA0A01080 (TPHA_0A01080, G8BMR5)
  isopentenyl diphosphate = dimethylallyl diphosphate [RHEA:23284]
